# Gtpbp3
Organism: Mus musculus (translated from human by orthology)
Evidence: text mining, prediction, high-throughput screens or automatic expansion of pathway diagrams; not curated as such by hand
Identifier: Q923K4
Protein name: 5-taurinomethyluridine-[tRNA] synthase subunit GTPB3, mitochondrial

Text-mined or predicted regulation:
Transcription factors without a cited paper, each regulates transcription of Gtpbp3: Cebpa, Ctcf, Egr1, Esr1, Ets1, Fos, Stat1, Tfap2c, Znf263 [PAZAR, DoRothEA confidence D]; E2f1, Elf1, Hbp1, Hinfp, Klf13, Klf5, Maz, Rara, Rfx5, Six5, Sp4, Tgif2, Zbtb11, Zbtb7a, Zhx1 [ReMap, DoRothEA confidence D]; E2f4 [PAZAR, ReMap, DoRothEA confidence B]; Sp1 [ENCODE-proximal]